Pathway: Nicotinate and nicotinamide metabolism - Bifidobacterium animalis subsp. lactis Bl-04
KEGG pathway blc00760
Organism: Bifidobacterium animalis subsp. lactis Bl-04 (Prokaryotes > Bacteria > Actinomycetota > Bifidobacterium)
Derived from the reference map by orthology, which does not show that the pathway is active here.
Class: Metabolism > Metabolism of cofactors and vitamins

## Reactions
* Nicotinate D-ribonucleotide <=> Deamino-NAD+. ATP + Nicotinate D-ribonucleotide <=> Diphosphate + Deamino-NAD+ (R03005, EC 2.7.7.18). Catalysed by nicotinate-nucleotide adenylyltransferase: nadD (Balac_0741).
* Deamino-NAD+ => NAD+. ATP + Deamino-NAD+ + L-Glutamine + H2O <=> AMP + Diphosphate + NAD+ + L-Glutamate (R00257, EC 6.3.5.1). Catalysed by NAD+ synthase (glutamine-hydrolysing): Balac_1085, Balac_1583.
* Nicotinate D-ribonucleotide <=> Nicotinate. Nicotinate D-ribonucleotide + Diphosphate + ADP + Orthophosphate <=> Nicotinate + 5-Phospho-alpha-D-ribose 1-diphosphate + ATP + H2O + H+ (R01724, EC 6.3.4.21). Catalysed by nicotinate phosphoribosyltransferase: Balac_0284.
* Nicotinate D-ribonucleotide => Nicotinate D-ribonucleoside. Nicotinate D-ribonucleotide + H2O <=> Nicotinate D-ribonucleoside + Orthophosphate (R03346, EC 3.1.3.5). Catalysed by 5'-nucleotidase: Balac_0464.
* Deamino-NAD+ => Nicotinate D-ribonucleotide. Deamino-NAD+ + H2O <=> AMP + Nicotinate D-ribonucleotide (R03004, EC 3.6.1.22). Catalysed by NAD+ diphosphatase: Balac_1366.
* NAD+ => Nicotinamide D-ribonucleotide. NAD+ + H2O <=> AMP + Nicotinamide D-ribonucleotide (R00103, EC 3.6.1.22). Catalysed by NAD+ diphosphatase: Balac_1366.
* Nicotinamide D-ribonucleotide <=> NAD+. ATP + Nicotinamide D-ribonucleotide <=> Diphosphate + NAD+ (R00137, EC 2.7.7.18). Catalysed by nicotinate-nucleotide adenylyltransferase: nadD.
* NAD+ => NADP+. ATP + NAD+ <=> ADP + NADP+ (R00104, EC 2.7.1.23). Catalysed by NAD+ kinase: Balac_0735.
* NAD+ => Nicotinamide. NAD+ + Histone N6-acetyl-L-lysine + H2O <=> Nicotinamide + Histone-L-lysine + O-Acetyl-ADP-ribose + H+ (R10633, EC 2.3.1.286). Catalysed by NAD-dependent protein deacetylase/lipoamidase: Balac_1591.
* NAD+ => Nicotinamide. NAD+ + Protein N6-acetyl-L-lysine + H2O <=> Nicotinamide + Protein lysine + O-Acetyl-ADP-ribose + H+ (R10634, EC 2.3.1.286). Catalysed by NAD-dependent protein deacetylase/lipoamidase: Balac_1591.
* NAD+ <=> NADP+. NADPH + NAD+ + H+ <=> NADP+ + NADH + H+ (R13176, EC 7.1.1.1). Catalysed by proton-translocating NAD(P)+ transhydrogenase subunit alpha: Balac_0901, Balac_0902; proton-translocating NAD(P)+ transhydrogenase subunit beta: Balac_0900.
* Nicotinamide D-ribonucleotide => Nicotinate D-ribonucleotide. Nicotinamide D-ribonucleotide + H2O <=> Nicotinate D-ribonucleotide + Ammonia (R02322, EC 3.5.1.42). Catalysed by nicotinamide-nucleotide amidase: Balac_1117.
* Nicotinamide D-ribonucleotide => Nicotinamide-beta-riboside. Nicotinamide D-ribonucleotide + H2O <=> Nicotinamide-beta-riboside + Orthophosphate (R02323, EC 3.1.3.5). Catalysed by 5'-nucleotidase: Balac_0464.
